A KEGG organism pathway
Organism: Methanothrix harundinacea (Prokaryotes > Archaea > Methanobacteriota > Methanothrix)
Derived from the reference map by orthology, which does not show that the pathway is active here.

[Reactions]
  L-Methionine => S-Adenosyl-L-methionine. Orthophosphate + Diphosphate + S-Adenosyl-L-methionine <=> ATP + L-Methionine + H2O (R00177, EC 2.5.1.6). Catalysed by S-adenosylmethionine synthetase: Mhar_0868, Mhar_2077.
  3-Dehydroshikimate => 3,5-Dehydroshikimate. 3-Dehydroshikimate + NADP+ <=> 3,5-Dehydroshikimate + NADPH + H+ (R12885, EC 1.1.1.25). Catalysed by shikimate dehydrogenase: Mhar_1624.

The pathway described above: Biosynthesis of various plant secondary metabolites - Methanothrix harundinacea
KEGG pathway mhi00999
Class: Metabolism > Biosynthesis of other secondary metabolites
